# Cytoskeleton organisation > microtubular network > microtubule Tubulin heterodimer formation > gamma-Tubulin Ring Complex (gamma-TuRC) > component GCP3

Organism: Malus domestica
Source: MapMan bin assignment (PLAZA 5.0)

Genes assigned to this bin (2):
- MD14G1054400
- MD12G1055200

Identifier: 20.1.2.1.3
Parent bin: Cytoskeleton organisation > microtubular network > microtubule Tubulin heterodimer formation > gamma-Tubulin Ring Complex (gamma-TuRC)
